Protein translocation > nucleus > nucleocytoplasmic transport > nuclear pore complex (NPC) > transmembrane ring > nucleoporin (NDC1)
Triticum turgidum, MapMan bin assignment (PLAZA 5.0)

Identifier: 23.5.1.1.4.2
Parent bin: Protein translocation > nucleus > nucleocytoplasmic transport > nuclear pore complex (NPC) > transmembrane ring

Genes assigned to this bin (2):
- TRITD6Bv1G151790
- TRITD6Av1G166760
